Organism: Ananas comosus
Source: MapMan bin assignment (PLAZA 5.0)

Ubiquitin conjugating component Pex4 (1):
Aco004422

Ubiquitin ligase component Pex12 (1):
LOC109714559

Membrane anchor component Pex22 (2):
- Aco010352
- LOC109725131 (peroxisome biogenesis protein 22)

MapMan bin: Protein translocation > peroxisome > importomer translocation system > receptor monoubiquitination system
Identifier: 23.4.1.3
Parent bin: Protein translocation > peroxisome > importomer translocation system
Child terms with annotated genes: Protein translocation > peroxisome > importomer translocation system > receptor monoubiquitination system > ubiquitin conjugating component Pex4 (1); Protein translocation > peroxisome > importomer translocation system > receptor monoubiquitination system > ubiquitin ligase component Pex12 (1); Protein translocation > peroxisome > importomer translocation system > receptor monoubiquitination system > membrane anchor component Pex22 (2)
